Valine, leucine and isoleucine degradation - Mycolicibacterium rhodesiae
KEGG pathway mrh00280
Organism: Mycolicibacterium rhodesiae (Prokaryotes > Bacteria > Actinomycetota > Mycolicibacterium)
The steps and any description are KEGG's general ones. This genome's genes are matched to them by orthology.
Class: Metabolism > Amino acid metabolism

[Propanoyl-CoA metabolism, propanoyl-CoA => succinyl-CoA (module M00741, complete in this genome)]
1. Propanoyl-CoA => (S)-Methylmalonyl-CoA. ATP + Propanoyl-CoA + HCO3- <=> ADP + Orthophosphate + (S)-Methylmalonyl-CoA (R01859, EC 6.4.1.3). Catalysed by acetyl-CoA/propionyl-CoA/long-chain acyl-CoA carboxylase, biotin carboxylase, biotin carboxyl carrier protein: MycrhN_0444; acetyl-CoA/propionyl-CoA carboxylase carboxyl transferase subunit: MycrhN_4433; propionyl-CoA/long-chain acyl-CoA carboxylase carboxyl transferase subunit: MycrhN_0437; acyl-CoA carboxylase epsilon subunit: MycrhN_0438.
2. (S)-Methylmalonyl-CoA <=> (R)-Methylmalonyl-CoA. (R)-Methylmalonyl-CoA <=> (S)-Methylmalonyl-CoA (R02765, EC 5.1.99.1). Catalysed by methylmalonyl-CoA/ethylmalonyl-CoA epimerase: MycrhN_3849.
3. (R)-Methylmalonyl-CoA <=> Succinyl-CoA (R00833, EC 5.4.99.2). Catalysed by methylmalonyl-CoA mutase: MycrhN_5272, MycrhN_5273; methylmalonyl-CoA mutase, N-terminal domain: MycrhN_3894; methylmalonyl-CoA mutase, C-terminal domain: MycrhN_3895.

[Leucine degradation, leucine => acetoacetate + acetyl-CoA (module M00036, partly present)]
1. L-Leucine <=> 4-Methyl-2-oxopentanoate. L-Leucine + 2-Oxoglutarate <=> 4-Methyl-2-oxopentanoate + L-Glutamate (R01090, EC 2.6.1.42). Catalysed by branched-chain amino acid aminotransferase: MycrhN_2394, MycrhN_4498.
2. 4-Methyl-2-oxopentanoate + Enzyme N6-(lipoyl)lysine => [Dihydrolipoyllysine-residue (2-methylpropanoyl)transferase] S-(3-methylbutanoyl)dihydrolipoyllysine. 4-Methyl-2-oxopentanoate + Thiamin diphosphate <=> 3-Methyl-1-hydroxybutyl-ThPP + CO2 (R07601, EC 1.2.4.4). Catalysed by 2-oxoisovalerate dehydrogenase E1 component subunit alpha: MycrhN_4096; 2-oxoisovalerate dehydrogenase E1 component subunit beta: MycrhN_4097; 2-oxoisovalerate dehydrogenase E1 component: MycrhN_0137, MycrhN_5795. Then: 3-Methyl-1-hydroxybutyl-ThPP + Enzyme N6-(lipoyl)lysine <=> [Dihydrolipoyllysine-residue (2-methylpropanoyl)transferase] S-(3-methylbutanoyl)dihydrolipoyllysine + Thiamin diphosphate (R07602, EC 1.2.4.4). Catalysed by 2-oxoisovalerate dehydrogenase E1 component subunit alpha: MycrhN_4096; 2-oxoisovalerate dehydrogenase E1 component subunit beta: MycrhN_4097; 2-oxoisovalerate dehydrogenase E1 component: MycrhN_0137, MycrhN_5795.
3. [Dihydrolipoyllysine-residue (2-methylpropanoyl)transferase] S-(3-methylbutanoyl)dihydrolipoyllysine => 3-Methylbutanoyl-CoA + Enzyme N6-(dihydrolipoyl)lysine. 3-Methylbutanoyl-CoA + Enzyme N6-(dihydrolipoyl)lysine <=> CoA + [Dihydrolipoyllysine-residue (2-methylpropanoyl)transferase] S-(3-methylbutanoyl)dihydrolipoyllysine (R04097, EC 2.3.1.168). Catalysed by 2-oxoisovalerate dehydrogenase E2 component (dihydrolipoyl transacylase): MycrhN_4098.
4. Enzyme N6-(dihydrolipoyl)lysine => Enzyme N6-(lipoyl)lysine. Enzyme N6-(dihydrolipoyl)lysine + NAD+ <=> Enzyme N6-(lipoyl)lysine + NADH + H+ (R07618, EC 1.8.1.4). Catalysed by dihydrolipoyl dehydrogenase: MycrhN_1181.
5. From the product of step 3: 3-Methylbutanoyl-CoA => 3-Methylcrotonyl-CoA. 3-Methylbutanoyl-CoA + FAD <=> 3-Methylcrotonyl-CoA + FADH2 (R04095, EC 1.3.8.7). Catalysed by acyl-CoA dehydrogenase: MycrhN_0227, MycrhN_0238, MycrhN_1509, MycrhN_1610, MycrhN_2452, MycrhN_3334, MycrhN_3962, MycrhN_3967, MycrhN_3972, MycrhN_4016, MycrhN_4251, MycrhN_4399, MycrhN_4413, MycrhN_5149, MycrhN_5485.
6. 3-Methylcrotonyl-CoA => 3-Methylglutaconyl-CoA. ATP + 3-Methylcrotonyl-CoA + HCO3- <=> ADP + Orthophosphate + 3-Methylglutaconyl-CoA (R04138, EC 6.4.1.4). Catalysed by 3-methylcrotonyl-CoA carboxylase alpha subunit: MycrhN_4089; 3-methylcrotonyl-CoA carboxylase beta subunit: MycrhN_4088.
7. 3-Methylglutaconyl-CoA <=> (S)-3-Hydroxy-3-methylglutaryl-CoA. Reaction R02085. No gene is listed for this step.
8. (S)-3-Hydroxy-3-methylglutaryl-CoA => Acetoacetate. (S)-3-Hydroxy-3-methylglutaryl-CoA <=> Acetyl-CoA + Acetoacetate (R01360, EC 4.1.3.4). Catalysed by hydroxymethylglutaryl-CoA lyase: MycrhN_0236.

[Further reactions]
3-Methyl-2-oxobutanoic acid + Thiamin diphosphate => 2-Methyl-1-hydroxypropyl-ThPP. 3-Methyl-2-oxobutanoic acid + Thiamin diphosphate <=> 2-Methyl-1-hydroxypropyl-ThPP + CO2 (R07599, EC 1.2.4.4). Catalysed by 2-oxoisovalerate dehydrogenase E1 component subunit alpha: MycrhN_4096; 2-oxoisovalerate dehydrogenase E1 component subunit beta: MycrhN_4097; 2-oxoisovalerate dehydrogenase E1 component: MycrhN_0137, MycrhN_5795.
2-Methyl-1-hydroxypropyl-ThPP + Enzyme N6-(lipoyl)lysine <=> [Dihydrolipoyllysine-residue (2-methylpropanoyl)transferase] S-(2-methylpropanoyl)dihydrolipoyllysine + Thiamin diphosphate (R07600, EC 1.2.4.4). Catalysed by 2-oxoisovalerate dehydrogenase E1 component subunit alpha: MycrhN_4096; 2-oxoisovalerate dehydrogenase E1 component subunit beta: MycrhN_4097; 2-oxoisovalerate dehydrogenase E1 component: MycrhN_0137, MycrhN_5795.
(S)-3-Methyl-2-oxopentanoic acid + Thiamin diphosphate => 2-Methyl-1-hydroxybutyl-ThPP. (S)-3-Methyl-2-oxopentanoic acid + Thiamin diphosphate <=> 2-Methyl-1-hydroxybutyl-ThPP + CO2 (R07603, EC 1.2.4.4). Catalysed by 2-oxoisovalerate dehydrogenase E1 component subunit alpha: MycrhN_4096; 2-oxoisovalerate dehydrogenase E1 component subunit beta: MycrhN_4097; 2-oxoisovalerate dehydrogenase E1 component: MycrhN_0137, MycrhN_5795.
Enzyme N6-(lipoyl)lysine + 2-Methyl-1-hydroxybutyl-ThPP => [Dihydrolipoyllysine-residue (2-methylpropanoyl)transferase] S-(2-methylbutanoyl)dihydrolipoyllysine + Thiamin diphosphate. 2-Methyl-1-hydroxybutyl-ThPP + Enzyme N6-(lipoyl)lysine <=> [Dihydrolipoyllysine-residue (2-methylpropanoyl)transferase] S-(2-methylbutanoyl)dihydrolipoyllysine + Thiamin diphosphate (R07604, EC 1.2.4.4). Catalysed by 2-oxoisovalerate dehydrogenase E1 component subunit alpha: MycrhN_4096; 2-oxoisovalerate dehydrogenase E1 component subunit beta: MycrhN_4097; 2-oxoisovalerate dehydrogenase E1 component: MycrhN_0137, MycrhN_5795.
[Dihydrolipoyllysine-residue (2-methylpropanoyl)transferase] S-(2-methylbutanoyl)dihydrolipoyllysine => (S)-2-Methylbutanoyl-CoA + Enzyme N6-(dihydrolipoyl)lysine. (S)-2-Methylbutanoyl-CoA + Enzyme N6-(dihydrolipoyl)lysine <=> CoA + [Dihydrolipoyllysine-residue (2-methylpropanoyl)transferase] S-(2-methylbutanoyl)dihydrolipoyllysine (R03174, EC 2.3.1.168). Catalysed by 2-oxoisovalerate dehydrogenase E2 component (dihydrolipoyl transacylase): MycrhN_4098.
(S)-2-Methylbutanoyl-CoA => 2-Methylbut-2-enoyl-CoA. (S)-2-Methylbutanoyl-CoA + Acceptor <=> 2-Methylbut-2-enoyl-CoA + Reduced acceptor (R03172, EC 1.3.8.5, 1.3.8.7). Catalysed by acyl-CoA dehydrogenase: MycrhN_0227, MycrhN_0238, MycrhN_1509, MycrhN_1610, MycrhN_2452, MycrhN_3334, MycrhN_3962, MycrhN_3967, MycrhN_3972, MycrhN_4016, MycrhN_4251, MycrhN_4399, MycrhN_4413, MycrhN_5149, MycrhN_5485; short-chain 2-methylacyl-CoA dehydrogenase: MycrhN_4090.
2-Methylbut-2-enoyl-CoA => (2S,3S)-3-Hydroxy-2-methylbutanoyl-CoA. (2S,3S)-3-Hydroxy-2-methylbutanoyl-CoA <=> 2-Methylbut-2-enoyl-CoA + H2O (R04204, EC 4.2.1.17). Catalysed by enoyl-CoA hydratase: MycrhN_3506, MycrhN_4099, MycrhN_5293, MycrhN_5967; 3-hydroxyacyl-CoA dehydrogenase / enoyl-CoA hydratase / 3-hydroxybutyryl-CoA epimerase: MycrhN_2617.
(2S,3S)-3-Hydroxy-2-methylbutanoyl-CoA <=> 2-Methylacetoacetyl-CoA. (2S,3S)-3-Hydroxy-2-methylbutanoyl-CoA + NAD+ <=> 2-Methylacetoacetyl-CoA + NADH + H+ (R04203, EC 1.1.1.35). Catalysed by 3-hydroxyacyl-CoA dehydrogenase / enoyl-CoA hydratase / 3-hydroxybutyryl-CoA epimerase: MycrhN_2617.
2-Methylacetoacetyl-CoA => Propanoyl-CoA + Acetyl-CoA. Propanoyl-CoA + Acetyl-CoA <=> CoA + 2-Methylacetoacetyl-CoA (R00927, EC 2.3.1.16). Catalysed by acetyl-CoA acyltransferase: MycrhN_2269, MycrhN_2285, MycrhN_3371, MycrhN_3492, MycrhN_3593, MycrhN_3966, MycrhN_5420, MycrhN_6068.
Acetyl-CoA <=> Acetoacetyl-CoA. 2 Acetyl-CoA <=> CoA + Acetoacetyl-CoA (R00238, EC 2.3.1.16, 2.3.1.9). Catalysed by acetyl-CoA C-acetyltransferase: MycrhN_2269, MycrhN_2285, MycrhN_0943, MycrhN_1482, MycrhN_2312, MycrhN_2616, MycrhN_3024, MycrhN_3108, MycrhN_3317, MycrhN_3510, MycrhN_3850, MycrhN_4854, MycrhN_5191, MycrhN_6068, MycrhN_6080; acetyl-CoA acyltransferase: MycrhN_2269, MycrhN_2285, MycrhN_3371, MycrhN_3492, MycrhN_3593, MycrhN_3966, MycrhN_5420, MycrhN_6068.
[Dihydrolipoyllysine-residue (2-methylpropanoyl)transferase] S-(2-methylpropanoyl)dihydrolipoyllysine => 2-Methylpropanoyl-CoA + Enzyme N6-(dihydrolipoyl)lysine. 2-Methylpropanoyl-CoA + Enzyme N6-(dihydrolipoyl)lysine <=> CoA + [Dihydrolipoyllysine-residue (2-methylpropanoyl)transferase] S-(2-methylpropanoyl)dihydrolipoyllysine (R02662, EC 2.3.1.168). Catalysed by 2-oxoisovalerate dehydrogenase E2 component (dihydrolipoyl transacylase): MycrhN_4098.
2-Methylpropanoyl-CoA => 2-Methylprop-2-enoyl-CoA. 2-Methylpropanoyl-CoA + Acceptor <=> 2-Methylprop-2-enoyl-CoA + Reduced acceptor (R02661, EC 1.3.8.5, 1.3.8.7). Catalysed by acyl-CoA dehydrogenase: MycrhN_0227, MycrhN_0238, MycrhN_1509, MycrhN_1610, MycrhN_2452, MycrhN_3334, MycrhN_3962, MycrhN_3967, MycrhN_3972, MycrhN_4016, MycrhN_4251, MycrhN_4399, MycrhN_4413, MycrhN_5149, MycrhN_5485; short-chain 2-methylacyl-CoA dehydrogenase: MycrhN_4090.
2-Methylprop-2-enoyl-CoA => (S)-3-Hydroxyisobutyryl-CoA. 2-Methylprop-2-enoyl-CoA + H2O <=> (S)-3-Hydroxyisobutyryl-CoA (R04224, EC 4.2.1.17). Catalysed by enoyl-CoA hydratase: MycrhN_3506, MycrhN_4099, MycrhN_5293, MycrhN_5967; 3-hydroxyacyl-CoA dehydrogenase / enoyl-CoA hydratase / 3-hydroxybutyryl-CoA epimerase: MycrhN_2617.
(S)-3-Hydroxyisobutyrate <=> (S)-Methylmalonate semialdehyde. (S)-3-Hydroxyisobutyrate + NAD+ <=> (S)-Methylmalonate semialdehyde + NADH + H+ (R05066, EC 1.1.1.31). Catalysed by 3-hydroxyisobutyrate dehydrogenase: MycrhN_0641, MycrhN_4002.
(S)-Methylmalonate semialdehyde => Methylmalonate. (S)-Methylmalonate semialdehyde + NAD+ + H2O <=> Methylmalonate + NADH + H+ (R03869, EC 1.2.1.3). Catalysed by aldehyde dehydrogenase (NAD+): MycrhN_0082, MycrhN_1143, MycrhN_1503, MycrhN_1617, MycrhN_2414, MycrhN_2723, MycrhN_3138, MycrhN_4029, MycrhN_4762, MycrhN_5764, MycrhN_5826, MycrhN_6162, MycrhN_6218, MycrhN_6261.
3-Methylcrotonyl-CoA <=> 3-Hydroxyisovaleryl-CoA. 3-Hydroxyisovaleryl-CoA <=> 3-Methylcrotonyl-CoA + H2O (R04137, EC 4.2.1.17). Catalysed by enoyl-CoA hydratase: MycrhN_3506, MycrhN_4099, MycrhN_5293, MycrhN_5967; 3-hydroxyacyl-CoA dehydrogenase / enoyl-CoA hydratase / 3-hydroxybutyryl-CoA epimerase: MycrhN_2617.
Acetoacetate => Acetoacetyl-CoA. ATP + Acetoacetate + CoA <=> AMP + Diphosphate + Acetoacetyl-CoA (R01357, EC 6.2.1.16). Catalysed by acetoacetyl-CoA synthetase: MycrhN_2255.
L-Valine <=> 3-Methyl-2-oxobutanoic acid. L-Valine + 2-Oxoglutarate <=> 3-Methyl-2-oxobutanoic acid + L-Glutamate (R01214, EC 2.6.1.42). Catalysed by branched-chain amino acid aminotransferase: MycrhN_2394, MycrhN_4498.
2-Methyl-3-oxopropanoate => Propanoyl-CoA. 2-Methyl-3-oxopropanoate + CoA + NAD+ <=> Propanoyl-CoA + CO2 + NADH + H+ (R00922, EC 1.2.1.27). Catalysed by malonate-semialdehyde dehydrogenase (acetylating) / methylmalonate-semialdehyde dehydrogenase: MycrhN_0639, MycrhN_4156.
L-Isoleucine <=> (S)-3-Methyl-2-oxopentanoic acid. L-Isoleucine + 2-Oxoglutarate <=> (S)-3-Methyl-2-oxopentanoic acid + L-Glutamate (R02199, EC 2.6.1.42). Catalysed by branched-chain amino acid aminotransferase: MycrhN_2394, MycrhN_4498.
L-3-Aminoisobutanoate <=> (S)-Methylmalonate semialdehyde. L-3-Aminoisobutanoate + 2-Oxoglutarate <=> (S)-Methylmalonate semialdehyde + L-Glutamate (R04188, EC 2.6.1.22). Catalysed by 4-aminobutyrate aminotransferase / (S)-3-amino-2-methylpropionate transaminase / 5-aminovalerate transaminase: MycrhN_5469.

[Modules complete in this genome]
Propanoyl-CoA metabolism, propanoyl-CoA => succinyl-CoA (M00741)
